Gut microbiome atlas model msp_2000: Aminoacyl-tRNA biosynthesis
Organism: unclassified Phascolarctobacterium (metagenomic species pangenome msp_2000)
12 reactions.
The model file names no subsystems; reactions are grouped by the subsystem or pathway that their identifiers have in BiGG, VMH, KEGG or MetaCyc, so a group may be only a fragment of its pathway.

1. L-Tyrosine:tRNA(Tyr) ligase (AMP-forming), EC 6.1.1.1
   ATP + H+ + L-Tyrosine + tRNA(Tyr) → PPi + AMP + L-Tyrosyl-tRNA(Tyr)  (cytosol)

2. L-Alanine:tRNA(Ala) ligase (AMP-forming), EC 6.1.1.7
   ATP + L-Alanine + H+ + tRNA(Ala) → PPi + AMP + L-Alanyl-tRNA  (cytosol)

3. L-Arginine:tRNA(Arg) ligase (AMP-forming), EC 6.1.1.19
   ATP + L-Arginine + H+ + tRNA(Arg) → PPi + AMP + L-Arginyl-tRNA  (cytosol)

4. L-Cysteine:tRNA(Cys) ligase (AMP-forming), EC 6.1.1.16
   ATP + H+ + L-Cysteine + tRNA(Cys) → PPi + AMP + L-Cysteinyl-tRNA(Cys)  (cytosol)

5. Glycine:tRNA(Gly) ligase (AMP-forming), EC 6.1.1.14
   ATP + Glycine + H+ + tRNA(Gly) → PPi + AMP + Glycyl-tRNA(Gly)  (cytosol)

6. L-Histidine:tRNA(His) ligase (AMP-forming), EC 6.1.1.21
   ATP + H+ + L-Histidine + tRNA(His) → PPi + AMP + L-Histidyl-tRNA(His)  (cytosol)

7. L-Leucine:tRNA(Leu) ligase (AMP-forming), EC 6.1.1.4
   ATP + H+ + L-Leucine + tRNA(Leu) → PPi + AMP + L-Leucyl-tRNA  (cytosol)

8. L-Proline:tRNA(Pro) ligase (AMP-forming), EC 6.1.1.15
   ATP + H+ + L-Proline + tRNA(Pro) → PPi + AMP + L-Prolyl-tRNA(Pro)  (cytosol)

9. L-Serine:tRNA(Ser) ligase (AMP-forming), EC 6.1.1.11
   ATP + L-Serine + tRNA(Ser) → PPi + AMP + L-Seryl-tRNA(Ser)  (cytosol)

10. L-Threonine:tRNA(Thr) ligase (AMP-forming), EC 6.1.1.3
   ATP + L-Threonine + tRNA(Thr) → PPi + AMP + L-Threonyl-tRNA(Thr)  (cytosol)

11. L-Tryptophan -tRNA(Trp) ligase (AMP-forming), EC 6.1.1.2
   ATP + L-Tryptophan + H+ + tRNA(Trp) → PPi + AMP + L-Tryptophanyl-tRNA(Trp)  (cytosol)

12. L-Aspartate:tRNA(Asp) ligase (AMP-forming), EC 6.1.1.12, 6.1.1.23
   ATP + L-Aspartate + H+ + tRNA(Asp) → PPi + AMP + L-Aspartyl-tRNA(Asp)  (cytosol)